Gluconeogenesis in Companilactobacillus tucceti DSM 20183

Class: Carbohydrate biosynthesis. Proteins placed by automatic annotation (unreviewed entries).

Member: fructose-bisphosphatase (EC 3.1.3.11). Genes: fbp (FC72_GL001358, A0A0R1JB74)
  beta-D-fructose 1,6-bisphosphate + H2O = beta-D-fructose 6-phosphate + phosphate [RHEA:11064]
Member: pyruvate, water dikinase (EC 2.7.9.2). Genes: FC72_GL002042 (A0A0R1J9F7)
  pyruvate + ATP + H2O = phosphoenolpyruvate + AMP + phosphate + 2 H(+) [RHEA:11364]
Member: glucose-6-phosphate isomerase (EC 5.3.1.9). Genes: pgi (FC72_GL000375, A0A0R1IZV1)
  alpha-D-glucose 6-phosphate = beta-D-fructose 6-phosphate [RHEA:11816]
Member: triose-phosphate isomerase (EC 5.3.1.1). Genes: tpiA (FC72_GL001129, A0A0R1J4I5)
  D-glyceraldehyde 3-phosphate = dihydroxyacetone phosphate [RHEA:18585]
Member: L-serine ammonia-lyase (EC 4.3.1.17). Genes: FC72_GL001872 (A0A0R1JAV6)
  L-serine = pyruvate + NH4(+) [RHEA:19169]
